Organism: Beta vulgaris
Source: MapMan bin assignment (PLAZA 5.0)

Genes assigned to this bin (1):
- EL10Ac2g02609

MapMan bin: RNA biosynthesis > transcriptional regulation > Homeobox  transcription factor superfamily > transcription factor (PINTOX)
Identifier: 15.5.3.10
Parent bin: RNA biosynthesis > transcriptional regulation > Homeobox  transcription factor superfamily
